Lipoprotein biosynthesis (signal peptide cleavage) in Cellulomonas hominis

Class: Protein modification. Proteins placed by automatic annotation (unreviewed entries).

Other members. Genes: lspA (CHO01_14490, A0A511FAU6)
